Regulon: Tp57577_TGAC_v2_gene30945 targets
Species: Trifolium pratense
Database: PlantRegMap
Method: promoter motif matches that lie in conserved elements or pass the FunTFBS conservation filter

Targets with a functional binding site (FunTFBS) (4):
Tp57577_TGAC_v2_gene13745, Tp57577_TGAC_v2_gene19262, Tp57577_TGAC_v2_gene6344, Tp57577_TGAC_v2_gene9231

Targets with a motif in a conserved element (24):
Tp57577_TGAC_v2_gene38155, Tp57577_TGAC_v2_gene26307, Tp57577_TGAC_v2_gene39223, Tp57577_TGAC_v2_gene18306, Tp57577_TGAC_v2_gene4873, Tp57577_TGAC_v2_gene12392, Tp57577_TGAC_v2_gene4548, Tp57577_TGAC_v2_gene27231, Tp57577_TGAC_v2_gene3057, Tp57577_TGAC_v2_gene32843, Tp57577_TGAC_v2_gene26069, Tp57577_TGAC_v2_gene30849, Tp57577_TGAC_v2_gene9044, Tp57577_TGAC_v2_gene39749, Tp57577_TGAC_v2_gene13094, Tp57577_TGAC_v2_gene25072, Tp57577_TGAC_v2_gene26807, Tp57577_TGAC_v2_gene10427, Tp57577_TGAC_v2_gene6506, Tp57577_TGAC_v2_gene6867, Tp57577_TGAC_v2_gene6012, Tp57577_TGAC_v2_gene27330, Tp57577_TGAC_v2_gene38938, Tp57577_TGAC_v2_gene38445
